One subsystem of EMBL GEMs Parapedobacter indicus RK1, a genome-scale metabolic model of Parapedobacter indicus RK1: 21 reactions and 31 genes.
The model file names no subsystems; reactions are grouped by the subsystem or pathway that their identifiers have in BiGG, VMH, KEGG or MetaCyc, so a group may be only a fragment of its pathway.

reaction | equation | compartment | EC | gene rule | PMID
Alcohol dehydrogenase (ethanol, NADP) | Ethanol + NADP+ <-> Acetaldehyde + H+ + NADPH | cytosol | 1.1.1.1, 1.1.1.184, 1.1.1.2 | WP_090632283.1 | -
Enolase | D-Glycerate 2-phosphate <-> H2O + Phosphoenolpyruvate | cytosol | 4.2.1.11 | WP_090629824.1 | -
Pyruvate kinase | ADP + H+ + Phosphoenolpyruvate -> ATP + Pyruvate | cytosol | 2.7.1.40 | WP_090627151.1 or WP_090627155.1 | -
Pyruvate-ferredoxin oxidoreductase | CoA + Pyruvate + 2 Oxidized ferredoxin -> Acetyl-CoA + CO2 + H+ + 2 Reduced ferredoxin | cytosol | 1.2.7.1, 1.2.7.11 | - | -
Glucose-1-phosphatase | D-Glucose 1-phosphate + H2O -> D-Glucose + Phosphate | periplasm | 3.1.3.10 | WP_090629917.1 | -
Glycine-cleavage complex | NAD+ + Dihydrolipolprotein -> H+ + NADH + Lipoylprotein | cytosol | 1.8.1.4 | WP_090623018.1 or WP_090625995.1 or WP_090630656.1 | -
Hexokinase (D-glucose:ATP) | ATP + D-Glucose -> ADP + D-Glucose 6-phosphate + H+ | cytosol | 2.7.1.2 | WP_090623841.1 or WP_090625796.1 or WP_090631600.1 | -
Glucose-6-phosphate isomerase | D-Glucose 6-phosphate <-> D-Fructose 6-phosphate | cytosol | 5.3.1.9 | WP_090628572.1 | -
Phosphofructokinase | ATP + D-Fructose 6-phosphate -> ADP + D-Fructose 1,6-bisphosphate + H+ | cytosol | 2.7.1.11 | WP_090623890.1 or WP_090630682.1 | -
Fructose-bisphosphate aldolase | D-Fructose 1,6-bisphosphate <-> Dihydroxyacetone phosphate + Glyceraldehyde 3-phosphate | cytosol | 4.1.2.13 | WP_090623683.1 or WP_090625748.1 or WP_090628887.1 | -
Triose-phosphate isomerase | Dihydroxyacetone phosphate <-> Glyceraldehyde 3-phosphate | cytosol | 5.3.1.1 | WP_090626614.1 or WP_090628387.1 | -
Glyceraldehyde-3-phosphate dehydrogenase | Glyceraldehyde 3-phosphate + NAD+ + Phosphate <-> 3-Phospho-D-glyceroyl phosphate + H+ + NADH | cytosol | 1.2.1.59 | WP_090623882.1 or WP_090629320.1 | -
Phosphoglycerate kinase | 3-Phospho-D-glycerate + ATP <-> 3-Phospho-D-glyceroyl phosphate + ADP | cytosol | 2.7.2.3 | WP_090628387.1 | -
Fructose-bisphosphatase | D-Fructose 1,6-bisphosphate + H2O -> D-Fructose 6-phosphate + Phosphate | cytosol | 3.1.3.11 | WP_090622798.1 | -
PEPCK re | GTP + Oxaloacetate -> CO2 + GDP + Phosphoenolpyruvate | cytosol | 4.1.1.32 | WP_090626619.1 | -
Phosphoglycerate mutase | D-Glycerate 2-phosphate <-> 3-Phospho-D-glycerate | cytosol | 5.4.2.12 | WP_090623425.1 or WP_090626558.1 or WP_090627321.1 or WP_090629147.1 | -
1,4-alpha-glucan branching enzyme (glycogen -> bglycogen) | Glycogen -> Branching glycogen | cytosol | 2.4.1.18 | WP_090629394.1 | -
Glycogen debranching enzyme (bglycogen -> glycogen) | Branching glycogen -> Glycogen | cytosol | 2.4.1.18 | WP_090626167.1 | -
Glycogen phosphorylase | Glycogen + Phosphate -> D-Glucose 1-phosphate | cytosol | - | WP_090629394.1 | -
Glucose-1-phosphate adenylyltransferase | ATP + D-Glucose 1-phosphate + H+ -> ADPglucose + Diphosphate | cytosol | 2.7.7.27 | WP_090629917.1 | -
Glycogen synthase (ADPGlc) | ADPglucose -> ADP + Glycogen + H+ | cytosol | 2.4.1.21 | WP_090627862.1 or WP_090629397.1 | -

Subsystem: Glycolysis / Gluconeogenesis